Organism: Allium sativum
Source: MapMan bin assignment (PLAZA 5.0)

Genes assigned to this bin (1):
- Asa8G06141

MapMan bin: Photosynthesis > photophosphorylation > photosystem II > photosynthetic acclimation > non-photochemical quenching (NPQ) > qE/qZ-type quenching > pH-sensor protein (PsbS)
Identifier: 1.1.1.5.3.1.1
Parent bin: Photosynthesis > photophosphorylation > photosystem II > photosynthetic acclimation > non-photochemical quenching (NPQ) > qE/qZ-type quenching
